Pathway: Other glycan degradation - Psittacula echo (Mauritius parakeet)
KEGG pathway pech00511
Organism: Psittacula echo (Mauritius parakeet) (Eukaryotes > Animals > Birds > Psittaciformes)
The steps and any description are KEGG's general ones. This genome's genes are matched to them by orthology.
Only part of this genome's gene assignments is listed here.
Class: Metabolism > Glycan biosynthesis and metabolism

Genes:
  MAN2C1 (308225537): alpha-mannosidase [K01191; EC 3.2.1.24]
  FUCA2 (308220461): alpha-L-fucosidase [K01206; EC 3.2.1.51]
  FUCA1 (308228770): alpha-L-fucosidase [K01206; EC 3.2.1.51]
